Organism: Sphingobacterium gobiense. Proteins placed by automatic annotation (unreviewed entries).

Sub-pathway: 3-deoxy-D-manno-octulosonate from D-ribulose 5-phosphate
Step 2 of 3: 3-deoxy-8-phosphooctulonate synthase (EC 2.5.1.55). Genes: C5749_04900 (A0A2S9JTM5)
  D-arabinose 5-phosphate + phosphoenolpyruvate + H2O = 3-deoxy-alpha-D-manno-2-octulosonate-8-phosphate + phosphate [RHEA:14053]

Pathway: 3-deoxy-D-manno-octulosonate biosynthesis (carbohydrate biosynthesis) in Sphingobacterium gobiense.
